One subsystem of EMBL GEMs Tessaracoccus bendigoensis DSM 12906, a genome-scale metabolic model of Tessaracoccus bendigoensis DSM 12906: 23 reactions and 9 genes.
The model file names no subsystems; reactions are grouped by the subsystem or pathway that their identifiers have in BiGG, VMH, KEGG or MetaCyc, so a group may be only a fragment of its pathway.

1. Murein D,D-endopeptidase (murein5px4p) (periplasm)
   H2O + Two disacharide linked murein units, pentapeptide crosslinked tetrapeptide (A2pm->D-ala) (middle of chain) → Two linked disacharide pentapeptide and tetrapeptide murein units (uncrosslinked, middle of chain)  (periplasm)
   Genes: WP_084189480.1

2. Murein D,D-endopeptidase (murein4px4px4p) (periplasm)
   H2O + Three disacharide linked murein units (tetrapeptide crosslinked tetrapeptide (A2pm->D-ala) & tetrapeptide corsslinked tetrapeptide (A2pm->D-ala)) (middle of chain) → Three disacharide linked murein units (tetrapeptide crosslinked tetrapeptide (A2pm->D-ala), one uncrosslinked tetrapaptide) (middle of chain)  (periplasm)
   Genes: WP_084189480.1

3. Murein lytic transglycosylase (murein4px4p4p) (periplasm)
   Three disacharide linked murein units (tetrapeptide crosslinked tetrapeptide (A2pm->D-ala), one uncrosslinked tetrapaptide) (middle of chain) → N-Acetyl-D-glucosamine(anhydrous)N-Acetylmuramyl-tetrapeptide + Two disacharide linked murein units, tetrapeptide corsslinked tetrapeptide (A2pm->D-ala) (middle of chain)  (periplasm)
   Genes: WP_073185204.1

4. N-Acetyl-D-glucosamine(anhydrous)N-Acetylmuramyl-tetrapeptide amidase (periplasm)
   N-Acetyl-D-glucosamine(anhydrous)N-Acetylmuramyl-tetrapeptide + H2O → L-alanine-D-glutamate-meso-2,6-diaminoheptanedioate-D-alanine + N-Acetyl-D-glucosamine(anhydrous)N-Acetylmuramic acid  (periplasm)
   Genes: WP_084189545.1

5. GlcNAc-anhMurNAc transport in via proton symport (periplasm)
   N-Acetyl-D-glucosamine(anhydrous)N-Acetylmuramic acid [periplasm] + H+ [periplasm] → N-Acetyl-D-glucosamine(anhydrous)N-Acetylmuramic acid [cytosol] + H+ [cytosol]

6. N-Acetyl-D-glucosamine(anhydrous)N-Acetylmuramyl beta -1,4-N-acetylglucosaminidase
   N-Acetyl-D-glucosamine(anhydrous)N-Acetylmuramic acid + H2O → N-Acetyl-D-glucosamine + 1,6-anhydrous-N-Acetylmuramate  (cytosol)
   Genes: WP_084189514.1

7. N-acetylglucosamine kinase, EC 2.7.1.59
   N-Acetyl-D-glucosamine + ATP → N-Acetyl-D-glucosamine 6-phosphate + ADP + H+  (cytosol)

8. 1,6-anhydrous-N-Acetylmuramate kinase
   1,6-anhydrous-N-Acetylmuramate + ATP + H2O → N-acetylmuramate 6-phosphate + ADP + H+  (cytosol)

9. N-Acetyl-D-glucosamine(anhydrous)N-Acetylmuramyl-tetrapeptide L,D-carboxypeptidase (periplasmic)
   N-Acetyl-D-glucosamine(anhydrous)N-Acetylmuramyl-tetrapeptide + H2O → D-Alanine + N-Acetyl-D-glucosamine(anhydrous)N-Acetylmuramyl-tripeptide  (periplasm)

10. GlcNAc-anhMurNAc tripeptide transport in via proton symport (periplasm)
   N-Acetyl-D-glucosamine(anhydrous)N-Acetylmuramyl-tripeptide [periplasm] + H+ [periplasm] → N-Acetyl-D-glucosamine(anhydrous)N-Acetylmuramyl-tripeptide [cytosol] + H+ [cytosol]

11. N-Acetyl-D-glucosamine(anhydrous)N-Acetylmuramyl-tripeptide amidase
   N-Acetyl-D-glucosamine(anhydrous)N-Acetylmuramyl-tripeptide + H2O → L-alanine-D-glutamate-meso-2,6-diaminoheptanedioate + N-Acetyl-D-glucosamine(anhydrous)N-Acetylmuramic acid  (cytosol)
   Genes: WP_084189545.1

12. UDP-N-acetylmuramate:L-alanyl-gamma-D-glutamyl-meso-diaminopimelate ligase
   L-alanine-D-glutamate-meso-2,6-diaminoheptanedioate + ATP + UDP-N-acetylmuramate → ADP + H+ + Phosphate + UDP-N-acetylmuramoyl-L-alanyl-D-gamma-glutamyl-meso-2,6-diaminopimelate  (cytosol)

13. N-Acetyl-D-glucosamine(anhydrous)N-Acetylmuramyl-tripeptide beta -1,4-N-acetylglucosaminidase
   N-Acetyl-D-glucosamine(anhydrous)N-Acetylmuramyl-tripeptide + H2O → N-Acetyl-D-glucosamine + 1,6-anhydrous-N-Acetylmuramyl-tripeptide  (cytosol)
   Genes: WP_084189514.1

14. Anhydrous-N-Acetylmuramyl-tripeptide amidase
   1,6-anhydrous-N-Acetylmuramyl-tripeptide + H2O → L-alanine-D-glutamate-meso-2,6-diaminoheptanedioate + 1,6-anhydrous-N-Acetylmuramate  (cytosol)
   Genes: WP_084189545.1

15. GlcNAc-anhMurNAc tetrapeptide transport in via proton symport (periplasm)
   N-Acetyl-D-glucosamine(anhydrous)N-Acetylmuramyl-tetrapeptide [periplasm] + H+ [periplasm] → N-Acetyl-D-glucosamine(anhydrous)N-Acetylmuramyl-tetrapeptide [cytosol] + H+ [cytosol]

16. N-Acetyl-D-glucosamine(anhydrous)N-Acetylmuramyl-tetrapeptide amidase
   N-Acetyl-D-glucosamine(anhydrous)N-Acetylmuramyl-tetrapeptide + H2O → L-alanine-D-glutamate-meso-2,6-diaminoheptanedioate-D-alanine + N-Acetyl-D-glucosamine(anhydrous)N-Acetylmuramic acid  (cytosol)
   Genes: WP_084189545.1

17. Tetrapeptide L,D-carboxypeptidase
   L-alanine-D-glutamate-meso-2,6-diaminoheptanedioate-D-alanine + H2O → L-alanine-D-glutamate-meso-2,6-diaminoheptanedioate + D-Alanine  (cytosol)

18. N-Acetyl-D-glucosamine(anhydrous)N-Acetylmuramyl-tetrapeptide beta -1,4-N-acetylglucosaminidase
   N-Acetyl-D-glucosamine(anhydrous)N-Acetylmuramyl-tetrapeptide + H2O → N-Acetyl-D-glucosamine + 1,6-anhydrous-N-Acetylmuramyl-tetrapeptide  (cytosol)
   Genes: WP_084189514.1

19. Anhydrous-N-Acetylmuramyl-tetrapeptide amidase
   1,6-anhydrous-N-Acetylmuramyl-tetrapeptide + H2O → L-alanine-D-glutamate-meso-2,6-diaminoheptanedioate-D-alanine + 1,6-anhydrous-N-Acetylmuramate  (cytosol)
   Genes: WP_084189545.1

20. Murein D,D-endopeptidase (murein4px4p) (periplasm)
   H2O + Two disacharide linked murein units, tetrapeptide corsslinked tetrapeptide (A2pm->D-ala) (middle of chain) → Two linked disacharide tetrapeptide murein units (uncrosslinked, middle of chain)  (periplasm)
   Genes: WP_084189480.1

21. Murein lytic transglycosylase (murein4p4p) (periplasm)
   Two linked disacharide tetrapeptide murein units (uncrosslinked, middle of chain) → 2 N-Acetyl-D-glucosamine(anhydrous)N-Acetylmuramyl-tetrapeptide  (periplasm)
   Genes: WP_073185204.1

22. Murein L,D-endopeptidase (murein5px3p) (periplasm)
   H2O + Two disacharide linked murein units, pentapeptide corsslinked tripeptide (A2pm->A2pm) (middle of chain) → Two linked disacharide pentapeptide and tripeptide murein units (uncrosslinked, middle of chain)  (periplasm)
   Genes: WP_073186333.1 or WP_073186747.1 or WP_073188868.1 or WP_073188870.1 or WP_084189443.1

23. Murein lytic transglycosylase (murein4p3p) (periplasm)
   Two linked disacharide tetrapeptide and tripeptide murein units (uncrosslinked, middle of chain) → N-Acetyl-D-glucosamine(anhydrous)N-Acetylmuramyl-tripeptide + N-Acetyl-D-glucosamine(anhydrous)N-Acetylmuramyl-tetrapeptide  (periplasm)
   Genes: WP_073185204.1

Genes: WP_084189545.1, WP_084189514.1, WP_084189480.1, WP_073186333.1, WP_073186747.1, WP_073188868.1, WP_073188870.1, WP_084189443.1, WP_073185204.1

Subsystem: Murein Recycling